# Lipid metabolism > lipid degradation > phospholipase activities > phospholipase A2 activities > phospholipase A2 (pPLA2-I)

Organism: Vaccinium macrocarpon
Source: MapMan bin assignment (PLAZA 5.0)

Genes assigned to this bin (1):
- vmacro15816

Identifier: 5.7.2.2.2
Parent bin: Lipid metabolism > lipid degradation > phospholipase activities > phospholipase A2 activities
